MapMan bin: External stimuli response > symbiont > common symbiotic signalling pathway (CSSP) > ubiquitin E3 ligase (CERBERUS/LIN)
Species: Zea mays
Database: MapMan bin assignment (MapMan store resource 537)
Identifier: 26.10.1.9
Parent bin: External stimuli response > symbiont > common symbiotic signalling pathway (CSSP)

Genes assigned to this bin (1):
- LOC103651710 (putative E3 ubiquitin-protein ligase LIN)
